Leading strand synthesis

Organism: Coffea canephora
Source: Plant Reactome R-CCN-9675815

Inferred computationally, by protein orthology, from the curated rice pathway; names of forms and residue numbers follow that pathway's proteins.

Part of: DNA strand Elongation

Steps in order:

(1) Binding of RFC
RNA primer:origin duplex:DNA primer + RFC heteropentamer → RFC heteropentamer:RNA primer:DNA primer:origin duplex
Location: nucleoplasm
Where:
  RNA primer:origin duplex:DNA primer = complex of DNA primer, RNA primer:origin duplex:DNA polymerase alpha:primase complex
  RNA primer:origin duplex:DNA polymerase alpha:primase complex = complex of RNA primer, origin of replication, DNA polymerase alpha:primase
  DNA polymerase alpha:primase = complex of GSCOC_T00039906001, GSCOC_T00038196001, GSCOC_T00038273001, Ghost homologue of POLA4
  RFC heteropentamer = complex of GSCOC_T00015468001, Homologues of RFC2, GSCOC_T00031910001, GSCOC_T00030260001, GSCOC_T00008008001
  Homologues of RFC2 = any of GSCOC_T00031957001, GSCOC_T00031956001
  RFC heteropentamer:RNA primer:DNA primer:origin duplex = complex of RFC heteropentamer, RNA primer:origin duplex:DNA primer
Follows, from another pathway: Synthesis of 20 nucelotide primer at origin (in DNA replication Initiation)
Followed by: step 2

(2) Formation of sliding clamp
RFC heteropentamer:RNA primer:DNA primer:origin duplex + PCNA homotrimer + ATP → ADP + RFC heteropentamer:RNA primer:DNA primer:origin duplex:PCNA homotrimer
Location: nucleoplasm
Where:
  PCNA homotrimer = complex of 3 GSCOC_T00039257001
  RFC heteropentamer:RNA primer:DNA primer:origin duplex:PCNA homotrimer = complex of RFC heteropentamer, RNA primer:origin duplex:DNA primer, PCNA homotrimer
Followed by: step 3

(3) Dissociation of RFC after sliding clamp formation
RFC heteropentamer:RNA primer:DNA primer:origin duplex:PCNA homotrimer → RFC heteropentamer + RNA primer:DNA primer:origin duplex:PCNA homotrimer
Location: nucleoplasm
Where:
  RNA primer:DNA primer:origin duplex:PCNA homotrimer = complex of RNA primer:origin duplex:DNA primer, PCNA homotrimer
Followed by: step 4

(4) Formation of Processive complex
RNA primer:DNA primer:origin duplex:PCNA homotrimer + DNA polymerase delta tetramer → Processive complex
Location: nucleoplasm
Where:
  DNA polymerase delta tetramer = complex of GSCOC_T00018674001, Ghost homologue of POLD2, GSCOC_T00021380001, Ghost homologue of POLD4
  Processive complex = complex of DNA polymerase delta tetramer, RNA primer:DNA primer:origin duplex:PCNA homotrimer
Leads on, in another pathway, to: Formation of Okazaki fragments (in Lagging strand synthesis)

Participating genes (12): GSCOC_T00008008001, GSCOC_T00015468001, GSCOC_T00018674001, GSCOC_T00021380001, GSCOC_T00030260001, GSCOC_T00031910001, GSCOC_T00031956001, GSCOC_T00031957001, GSCOC_T00038196001, GSCOC_T00038273001, GSCOC_T00039257001, GSCOC_T00039906001